Nicotinate and nicotinamide metabolism - Natator depressus (flatback sea turtle)
KEGG pathway nds00760
Organism: Natator depressus (flatback sea turtle) (Eukaryotes > Animals > Reptiles > Testudines)
Genes are placed on KEGG's reference pathway by orthology. The organism may not use every step.
Only part of this genome's gene assignments is listed here.
Class: Metabolism > Metabolism of cofactors and vitamins

[NAD biosynthesis, aspartate => quinolinate => NAD (module M00115, partly present)]
1. L-Aspartate => Iminoaspartate. Reaction R00481 or R07410 or R07407.
2. Iminoaspartate => Quinolinate. Reaction R04292.
3. Quinolinate => Nicotinate D-ribonucleotide. Nicotinate D-ribonucleotide + Diphosphate + CO2 <=> Quinolinate + 5-Phospho-alpha-D-ribose 1-diphosphate (R03348, EC 2.4.2.19). Catalysed by nicotinate-nucleotide pyrophosphorylase (carboxylating): QPRT (141988461).
4. Nicotinate D-ribonucleotide <=> Deamino-NAD+. ATP + Nicotinate D-ribonucleotide <=> Diphosphate + Deamino-NAD+ (R03005, EC 2.7.7.1, 2.7.7.18). Catalysed by nicotinamide mononucleotide adenylyltransferase: NMNAT1 (141974323), NMNAT2 (141992250), NMNAT3 (141994017).
5. Deamino-NAD+ => NAD+. ATP + Deamino-NAD+ + L-Glutamine + H2O <=> AMP + Diphosphate + NAD+ + L-Glutamate (R00257, EC 6.3.5.1). Catalysed by NAD+ synthase (glutamine-hydrolysing): NADSYN1 (141989009).

[Further reactions]
  Nicotinate D-ribonucleotide <=> Nicotinate. Nicotinate D-ribonucleotide + Diphosphate + ADP + Orthophosphate <=> Nicotinate + 5-Phospho-alpha-D-ribose 1-diphosphate + ATP + H2O + H+ (R01724, EC 6.3.4.21). Catalysed by nicotinate phosphoribosyltransferase: NAPRT (141982040).
  Nicotinate D-ribonucleotide => Nicotinate D-ribonucleoside. Nicotinate D-ribonucleotide + H2O <=> Nicotinate D-ribonucleoside + Orthophosphate (R03346, EC 3.1.3.5). Catalysed by 5'-nucleotidase: NT5C1A (141974705), NT5C1B (141984470), 141987934, 141988830, NT5C2 (141991202), NT5M (141994767), NT5C (141998941); 5'-nucleotidase: NT5E (141984733).
  Nicotinate D-ribonucleoside => Nicotinate D-ribonucleotide. Nicotinate D-ribonucleotide + ADP <=> Nicotinate D-ribonucleoside + ATP (R03347, EC 2.7.1.173). Catalysed by nicotinamide/nicotinate riboside kinase: NMRK2 (141995290).
  Deamino-NAD+ => Nicotinate D-ribonucleotide. Deamino-NAD+ + H2O <=> AMP + Nicotinate D-ribonucleotide (R03004, EC 3.6.1.22, 3.6.1.9). Catalysed by ectonucleotide pyrophosphatase/phosphodiesterase family member 1/3: ENPP3 (141984908), ENPP1 (141984909); NAD+ diphosphatase: NUDT12 (141987516), NUDT13 (141991012).
  NAD+ => Nicotinamide. NAD+ + H2O <=> Nicotinamide + ADP-ribose (R00102, EC 3.2.2.6). Catalysed by ADP-ribosyl cyclase 1: 141986762; ADP-ribosyl cyclase 2: 141986763.
  1-Methylnicotinamide => N1-Methyl-4-pyridone-5-carboxamide. 1-Methylnicotinamide + Oxygen + H2O <=> N1-Methyl-4-pyridone-5-carboxamide + Hydrogen peroxide + H+ (R04085, EC 1.2.3.1). Catalysed by aldehyde oxidase: AOX1 (141996110), 141996111.
  1-Methylnicotinamide => N1-Methyl-2-pyridone-5-carboxamide. 1-Methylnicotinamide + Oxygen + H2O <=> N1-Methyl-2-pyridone-5-carboxamide + Hydrogen peroxide + H+ (R08408, EC 1.2.3.1). Catalysed by aldehyde oxidase: AOX1, 141996111.
  NAD+ => Nicotinamide D-ribonucleotide. NAD+ + H2O <=> AMP + Nicotinamide D-ribonucleotide (R00103, EC 3.6.1.22, 3.6.1.9). Catalysed by ectonucleotide pyrophosphatase/phosphodiesterase family member 1/3: ENPP3, ENPP1; NAD+ diphosphatase: NUDT12, NUDT13.
  Nicotinamide D-ribonucleotide <=> NAD+. ATP + Nicotinamide D-ribonucleotide <=> Diphosphate + NAD+ (R00137, EC 2.7.7.1, 2.7.7.18). Catalysed by nicotinamide mononucleotide adenylyltransferase: NMNAT1, NMNAT2, NMNAT3.
  NAD+ => NADP+. ATP + NAD+ <=> ADP + NADP+ (R00104, EC 2.7.1.23). Catalysed by NAD+ kinase: NADK2 (141987276), NADK (142000766).
  NADP+ => Nicotinamide. NADP+ + Nicotinate <=> Nicotinamide + Nicotinic acid adenine dinucleotide phosphate (R00119, EC 2.4.99.20). Catalysed by ADP-ribosyl cyclase 1: 141986762; ADP-ribosyl cyclase 2: 141986763.
  NAD+ => Nicotinamide. NAD+ + Histone N6-acetyl-L-lysine + H2O <=> Nicotinamide + Histone-L-lysine + O-Acetyl-ADP-ribose + H+ (R10633, EC 2.3.1.286). Catalysed by NAD-dependent protein deacetylase sirtuin 2: SIRT2 (141976725); NAD-dependent protein deacetylase sirtuin 3: SIRT3 (141988747); NAD-dependent protein deacetylase sirtuin 5: SIRT5 (141982594); NAD-dependent protein deacetylase sirtuin 7: SIRT7 (141998298).
  NAD+ => Nicotinamide. NAD+ + Protein N6-acetyl-L-lysine + H2O <=> Nicotinamide + Protein lysine + O-Acetyl-ADP-ribose + H+ (R10634, EC 2.3.1.286). Catalysed by NAD-dependent protein deacetylase sirtuin 2: SIRT2; NAD-dependent protein deacetylase sirtuin 3: SIRT3; NAD-dependent protein deacetylase sirtuin 5: SIRT5; NAD-dependent protein deacetylase sirtuin 7: SIRT7.
  NAD+ <=> NADP+. NADPH + NAD+ + H+ <=> NADP+ + NADH + H+ (R13176, EC 7.1.1.1). Catalysed by proton-translocating NAD(P)+ transhydrogenase: NNT (141987306), 141994543.
  Nicotinamide D-ribonucleotide <=> Nicotinamide. Nicotinamide D-ribonucleotide + Diphosphate <=> Nicotinamide + 5-Phospho-alpha-D-ribose 1-diphosphate (R01271, EC 2.4.2.12). Catalysed by nicotinamide phosphoribosyltransferase: NAMPT (141980826).
  Nicotinamide D-ribonucleotide => Nicotinamide-beta-riboside. Nicotinamide D-ribonucleotide + H2O <=> Nicotinamide-beta-riboside + Orthophosphate (R02323, EC 3.1.3.5). Catalysed by 5'-nucleotidase: NT5C1A, NT5C1B, 141987934, 141988830, NT5C2, NT5M, NT5C; 5'-nucleotidase: NT5E.
  Nicotinamide-beta-riboside => Nicotinamide D-ribonucleotide. ATP + Nicotinamide-beta-riboside <=> ADP + Nicotinamide D-ribonucleotide (R02324, EC 2.7.1.22). Catalysed by nicotinamide/nicotinate riboside kinase: NMRK2.

[Modules complete in this genome]
  NAD biosynthesis, tryptophan => quinolinate => NAD (M00912)
